Glycine, serine and threonine metabolism in Bacteroides cutis (metagenomic species pangenome msp_0363)
Subsystem of Gut microbiome atlas model msp_0363, a genome-scale metabolic model of Bacteroides cutis (metagenomic species pangenome msp_0363). It holds 24 reactions.
The model file names no subsystems; reactions are grouped by the subsystem or pathway that their identifiers have in BiGG, VMH, KEGG or MetaCyc, so a group may be only a fragment of its pathway.

- CoA + L-2-Amino-acetoacetate → Acetyl-CoA + Glycine in the cytosol. Succinyl-CoA:glycine C-succinyl-transferase(decarboxylating) (EC 2.3.1.29, 2.3.1.37), no gene assigned.
- Glyoxalate + L-Serine ⇌ Glycine + Hydroxypyruvate in the cytosol. L-Serine:glyoxylate aminotransferase (EC 2.6.1.45), no gene assigned.
- Glycine + Acetaldehyde → L-Threonine in the cytosol. L-Threonine acetaldehyde-lyase (EC 4.1.2.5), no gene assigned.
- H2O + Glycine + 5-10-Methylenetetrahydrofolate ⇌ L-Serine + Tetrahydrofolate in the cytosol. 5,10-Methylenetetrahydrofolate:glycine hydroxymethyltransferase (EC 2.1.2.1), no gene assigned.
- L-Serine → NH3 + Pyruvate in the cytosol. L-serine ammonia-lyase (EC 4.2.1.13, 4.3.1.15, 4.3.1.17, 4.3.1.19), no gene assigned.
- Pyruvate + L-Serine ⇌ L-Alanine + Hydroxypyruvate in the cytosol. L-Serine:pyruvate aminotransferase (EC 2.6.1.51), no gene assigned.
- L-Serine + Indoleglycerol phosphate → H2O + L-Tryptophan + Glyceraldehyde3-phosphate in the cytosol. L-Serine hydro-lyase (adding indoleglycerol-phosphate) (EC 4.2.1.20), no gene assigned.
- L-Serine + CDP-diacylglycerol → CMP + H+ + ps_BS in the cytosol. CDPdiacylglycerol:L-serine 3-O-phosphatidyltransferase (EC 2.7.8.8), no gene assigned.
- Tetrahydrofolate + S-Aminomethyldihydrolipoylprotein ⇌ NH3 + 5-10-Methylenetetrahydrofolate + Dihydrolipolprotein in the cytosol. S-aminomethyldihydrolipoylprotein:(6S)-tetrahydrofolate (EC 2.1.2.10), no gene assigned.
- NAD + Dihydrolipolprotein ⇌ NADH + H+ + Lipoylprotein in the cytosol. dihydrolipoylprotein:NAD+ oxidoreductase (EC 1.8.1.4), no gene assigned.
- Glycine + H+ + Lipoylprotein → CO2 + S-Aminomethyldihydrolipoylprotein in the cytosol. glycine:lipoylprotein oxidoreductase (decarboxylating and (EC 1.4.4.2), no gene assigned.
- ATP + L-Aspartate + H+ ⇌ ADP + 4-Phospho-L-aspartate in the cytosol. ATP:L-aspartate 4-phosphotransferase (EC 2.7.2.4), no gene assigned.
- NADP + Phosphate + L-Aspartate4-semialdehyde ⇌ NADPH + 4-Phospho-L-aspartate in the cytosol. L-Aspartate-4-semialdehyde:NADP+ oxidoreductase (phosphorylating) (EC 1.2.1.11), no gene assigned.
- H2O + phosphoserine → Phosphate + L-Serine + H+ in the cytosol. L-O-Phosphoserine phosphohydrolase (EC 3.1.3.3), no gene assigned.
- NADH + H+ + L-2-Amino-acetoacetate → NAD + L-Threonine in the cytosol. L-Threonine:NAD+ oxidoreductase (EC 1.1.1.103), no gene assigned.
- NADH + H+ + L-Aspartate4-semialdehyde → NAD + L-Homoserine in the cytosol. L-Homoserine:NAD+ oxidoreductase (EC 1.1.1.3), no gene assigned.
- ATP + L-Homoserine → ADP + O-Phospho-L-homoserine in the cytosol. ATP:L-homoserine O-phosphotransferase (EC 2.7.1.39), no gene assigned.
- H2O + O-Phospho-L-homoserine → Phosphate + H+ + L-Threonine in the cytosol. O-Phospho-L-homoserine phospho-lyase (adding water) (EC 4.2.3.1, 4.2.99.2), no gene assigned.
- NADPH + H+ + L-Aspartate4-semialdehyde → NADP + L-Homoserine in the cytosol. L-Homoserine:NADP+ oxidoreductase (EC 1.1.1.3), no gene assigned.
- L-Allothreonine → Glycine + Acetaldehyde in the cytosol. L-Allothreonine acetaldehyde-lyase (EC 4.1.2.5), no gene assigned.
- NADH + H+ + 3-Phosphonooxypyruvate → NAD + 3-Phosphoglycerate in the cytosol. 3-Phospho-D-glycerate:NAD+ 2-oxidoreductase (EC 1.1.1.95), no gene assigned.
- 2-Oxoglutarate + phosphoserine ⇌ L-Glutamate + 3-Phosphonooxypyruvate in the cytosol. 3-Phosphoserine:2-oxoglutarate aminotransferase (EC 2.6.1.52), no gene assigned.
- L-Glutamate + L-Aspartate4-semialdehyde ⇌ 2-Oxoglutarate + L-2,4-Diaminobutyrate in the cytosol. L-2,4-diaminobutyrate:2-oxoglutarate 4-aminotransferase (EC 2.6.1.76), no gene assigned.
- H+ + L-2,4-Diaminobutyrate → CO2 + 1,3-Propanediamine in the cytosol. L-2,4-diaminobutanoate carboxy-lyase (EC 4.1.1.86), no gene assigned.